Organism: Niveibacterium umoris. Proteins placed by automatic annotation (unreviewed entries).

Sub-pathway: (S)-allantoin from urate
Step 3 of 3: 2-oxo-4-hydroxy-4-carboxy-5-ureidoimidazoline decarboxylase (EC 4.1.1.97). Genes: GGR36_000889 (A0A840BDI2)
  5-hydroxy-2-oxo-4-ureido-2,5-dihydro-1H-imidazole-5-carboxylate + H(+) = (S)-allantoin + CO2 [RHEA:26301]

Pathway: urate degradation (purine metabolism) in Niveibacterium umoris.
